Organism: Caenispirillum bisanense. Proteins placed by automatic annotation (unreviewed entries).

Other members. Genes: efp (SAMN05421508_10743, A0A286GQ82)

Pathway: polypeptide chain elongation (protein biosynthesis) in Caenispirillum bisanense.
